# Phagosome - Psittacula echo (Mauritius parakeet)
KEGG pathway pech04145
Organism: Psittacula echo (Mauritius parakeet) (Eukaryotes > Animals > Birds > Psittaciformes)
Projected from a reference pathway through KEGG orthologs, so not all of it need apply to this organism.
Only part of this genome's gene assignments is listed here.
Class: Cellular Processes > Transport and catabolism

Phagocytosis is the process of taking in relatively large particles by a cell, and is a central mechanism in the tissue remodeling, inflammation, and defense against infectious agents. A phagosome is formed when the specific receptors on the phagocyte surface recognize ligands on the particle surface. After formation, nascent phagosomes progressively acquire digestive characteristics. This maturation of phagosomes involves regulated interaction with the other membrane organelles, including recycling endosomes, late endosomes and lysosomes. The fusion of phagosomes and lysosomes releases toxic products that kill most bacteria and degrade them into fragments. However, some bacteria have strategies to escape the bactericidal mechanisms associated with phagocytosis and survive within host phagocytes.

## Interactions and regulation (reference wiring, genes placed by orthology)
* The complex of EEA1 + RAB5A/RAB5B binds PIK3C3.
* The complex of DYNC1I1/DYNC1I2 + RILP binds TUBB6 group (TUBB6, TUBB1, TUBB, TUBB3, LOC308217575, LOC308217760, LOC308227768).

## Genes
* PIK3C3 (308231883): phosphatidylinositol 3-kinase [K00914; EC 2.7.1.137]
* PIK3CB (308224114): phosphatidylinositol-4,5-bisphosphate 3-kinase catalytic subunit alpha/beta/delta [K00922; EC 2.7.1.153]
* PIK3CA (308224355): phosphatidylinositol-4,5-bisphosphate 3-kinase catalytic subunit alpha/beta/delta [K00922; EC 2.7.1.153]
* PIK3CD (308228214): phosphatidylinositol-4,5-bisphosphate 3-kinase catalytic subunit alpha/beta/delta [K00922; EC 2.7.1.153]
* LOC308229852 (308229852): cathepsin L [K01365; EC 3.4.22.15]
* CTSL (308232113): cathepsin L [K01365; EC 3.4.22.15]
* CTSS (308230399): cathepsin S [K01368; EC 3.4.22.27]
* ATP6V1H (308217901): V-type H+-transporting ATPase subunit H [K02144]
* ATP6V1B1 (308229695): V-type H+-transporting ATPase subunit B [K02147]
* ATP6V1B2 (308230080): V-type H+-transporting ATPase subunit B [K02147]
* ATP6V1E1 (308228016): V-type H+-transporting ATPase subunit E [K02150]
* ATP6V0E1 (308225830): V-type H+-transporting ATPase subunit e [K02153]
* TCIRG1 (308221397): V-type H+-transporting ATPase subunit a [K02154]
* ATP6V0A4 (308224151): V-type H+-transporting ATPase subunit a [K02154]
* ATP6V0A2 (308226510): V-type H+-transporting ATPase subunit a [K02154]
* ATP6V0A1 (308229551): V-type H+-transporting ATPase subunit a [K02154]
* LOC308224150 (308224150): phosphoinositide-3-kinase regulatory subunit alpha/beta/delta [K02649]
* PIK3R2 (308229677): phosphoinositide-3-kinase regulatory subunit alpha/beta/delta [K02649]
* PIK3R1 (308231301): phosphoinositide-3-kinase regulatory subunit alpha/beta/delta [K02649]
* ATP6V0B (308223998): V-type H+-transporting ATPase 21kDa proteolipid subunit [K03661]
* C3 (308231076): complement component 3 [K03990]
* ITGB1 (308217242): integrin beta 1 [K05719]
* SYK (308232432): spleen tyrosine kinase [K05855; EC 2.7.10.2]
* CD36 (308232795): CD36 antigen [K06259]
* ITGB2 (308228691): integrin beta 2 [K06464]
* ITGA2 (308231624): integrin alpha 2 [K06481]
* ITGAV (308228708): integrin alpha V [K06487]
* ITGB3 (308229320): integrin beta 3 [K06493]
* LAMP1 (308218352): lysosomal-associated membrane protein 1/2 [K06528]
* LAMP2 (308224559): lysosomal-associated membrane protein 1/2 [K06528]
* LOC308218076 (308218076): mannose receptor, C type [K06560]
* LOC308218077 (308218077): mannose receptor, C type [K06560]
* LOC308222611 (308222611): mannose receptor, C type [K06560]
* MRC2 (308229570): mannose receptor, C type [K06560]
* ITGB5 (308222742): integrin beta 5 [K06588]
* TUBB6 (308217391): tubulin beta [K07375]
* LOC308217575 (308217575): tubulin beta [K07375]
* LOC308217760 (308217760): tubulin beta [K07375]
* TUBB1 (308226182): tubulin beta [K07375]
* LOC308227768 (308227768): tubulin beta [K07375]
* TUBB (308231144): tubulin beta [K07375]
* TUBB3 (308232060): tubulin beta [K07375]
* RAB5A (308232971): Ras-related protein Rab-5A [K07887]
* RAB5B (308230723): Ras-related protein Rab-5B [K07888]
* CYBA (308232362): cytochrome b-245, alpha polypeptide [K08009]
* NCF2 (308224179): neutrophil cytosolic factor 2 [K08010]
* BECN1 (308229268): beclin [K08334]
* ATG5 (308219664): autophagy-related protein 5 [K08339]
* GABARAPL1 (308220422): GABA(A) receptor-associated protein [K08341]
* GABARAPL2 (308232446): GABA(A) receptor-associated protein [K08341]
* GABARAP (308232736): GABA(A) receptor-associated protein [K08341]
* ATG3 (308218409): ubiquitin-like-conjugating enzyme ATG3 [K08343]
* STX7 (308220654): syntaxin 7 [K08488]
* SNAP23 (308221550): synaptosomal-associated protein 23 [K08508]
* VAMP7 (308224603): vesicle-associated membrane protein 7 [K08515]
* SEC61B (308217887): protein transport protein SEC61 subunit beta [K09481]
* LOC308223263 (308223263): pulmonary surfactant-associated protein A [K10067]
* DYNC1I1 (308216900): dynein cytoplasmic 1 intermediate chain [K10415]
* DYNC1I2 (308223331): dynein cytoplasmic 1 intermediate chain [K10415]
* DYNLRB1 (308226325): dynein light chain roadblock-type [K10419]
* DYNLT3 (308218327): dynein light chain Tctex-type 1/3 [K10420]
* DYNLT1 (308219972): dynein light chain Tctex-type 1/3 [K10420]
* ANPEP (308225693): aminopeptidase N [K11140; EC 3.4.11.2]
* HGS (308227178): hepatocyte growth factor-regulated tyrosine kinase substrate [K12182]
* EEA1 (308232873): early endosome antigen 1 [K12478]
* NOS1 (308226716): nitric-oxide synthase, brain [K13240; EC 1.14.13.39]
* RILP (308227330): Rab-interacting lysosomal protein [K13883]
* SCARB1 (308226694): scavenger receptor class B, member 1 [K13885]
* THBS1 (308221220): thrombospondin 1 [K16857]
* ATG16L1 (308223719): autophagy-related protein 16-1 [K17890]
* RUBCN (308223431): run domain Beclin-1 interacting and cysteine-rich containing protein [K19330]
* RABGEF1 (308227457): Rab5 GDP/GTP exchange factor [K20131]
* OSBPL1A (308217086): oxysterol-binding protein-related protein 1/2 [K20174]
* OSBPL2 (308226147): oxysterol-binding protein-related protein 1/2 [K20174]
* VPS11 (308228429): vacuolar protein sorting-associated protein 11 [K20179]
* VPS16 (308228046): vacuolar protein sorting-associated protein 16 [K20180]
* VPS18 (308222084): vacuolar protein sorting-associated protein 18 [K20181]
* VPS33A (308226742): vacuolar protein sorting-associated protein 33A [K20182]
* VPS39 (308221959): Vam6/Vps39-like protein vacuolar protein sorting-associated protein 39 [K20183]
* VPS41 (308217806): vacuolar protein sorting-associated protein 41 [K20184]
* MON1A (308225132): vacuolar fusion protein MON1 [K20195]
* MON1B (308230787): vacuolar fusion protein MON1 [K20195]
* CYBB (308218532): NADPH oxidase 2 [K21421; EC 1.-.-.-]
* HVCN1 (308226509): voltage-gated hydrogen channel 1 [K22644]
* LOC308226457 (308226457): bactericidal permeability-increasing protein [K25374]
* CCZ1 (308221892): vacuolar fusion protein CCZ1, animal type [K27045]
